AGORA2 Flavobacterium cheniae DSM 22462: Terpenoid backbone biosynthesis
Organism: Flavobacterium cheniae DSM 22462
12 reactions and 2 genes.

1. 1-deoxy-D-xylulose 5-phosphate synthase (DXPS), EC 4.1.3.37
   Glyceraldehyde 3-phosphate + H+ + Pyruvate -> CO2 + 1-deoxy-D-xylulose 5-phosphate  (cytosol)
   Genes: Flavobacterium_cheniae_DSM_22462__.RAST.CDS.2121

2. 1-deoxy-D-xylulose reductoisomerase (DXPRIi), EC 1.1.1.267
   1-deoxy-D-xylulose 5-phosphate + H+ + NADPH -> 2-C-methyl-D-erythritol 4-phosphate + NADP+  (cytosol)

3. 2-C-methyl-D-erythritol 4-phosphate cytidylyltransferase (MEPCT), EC 2.7.7.60
   2-C-methyl-D-erythritol 4-phosphate + CTP + H+ -> 4-(cytidine 5-diphospho)-2-C-methyl-D-erythritol + Diphosphate  (cytosol)

4. 4-(cytidine 5-diphospho)-2-C-methyl-D-erythritol kinase (CDPMEK), EC 2.7.1.148
   4-(cytidine 5-diphospho)-2-C-methyl-D-erythritol + ATP -> 2-phospho-4-(cytidine 5-diphospho)-2-C-methyl-D-erythritol + ADP + H+  (cytosol)

5. 2-C-methyl-D-erythritol 2,4-cyclodiphosphate synthase (MECDPS), EC 4.6.1.12
   2-phospho-4-(cytidine 5-diphospho)-2-C-methyl-D-erythritol -> 2-C-methyl-D-erythritol 2,4-cyclodiphosphate + CMP  (cytosol)

6. 2C-methyl-D-erythritol 2,4 cyclodiphosphate dehydratase (MECDPDH2), EC 1.17.7.1
   2-C-methyl-D-erythritol 2,4-cyclodiphosphate + NADH -> 1-hydroxy-2-methyl-2-(E)-butenyl 4-diphosphate + H2O + NAD+  (cytosol)

7. 1-hydroxy-2-methyl-2-(E)-butenyl 4-diphosphate reductase (dmpp) (DMPPS), EC 1.17.1.2
   1-hydroxy-2-methyl-2-(E)-butenyl 4-diphosphate + H+ + NADH -> Dimethylallyl diphosphate + H2O + NAD+  (cytosol)

8. geranylgeranyltransferase (GGT), EC 2.5.1.32
   2 2-trans,6-trans,10-trans-geranylgeranyl diphosphate(3-) <-> Prephytoene diphosphate + Diphosphate  (cytosol)
   Genes: Flavobacterium_cheniae_DSM_22462__.RAST.CDS.842

9. geranylgeranyltransferase (PPHTDK), EC 2.5.1.32
   Prephytoene diphosphate <-> Phytoene + Diphosphate  (cytosol)
   Genes: Flavobacterium_cheniae_DSM_22462__.RAST.CDS.842

10. geranylgeranyltransferase (PPHTDT), EC 2.5.1.32
   Prephytoene diphosphate <-> 15-cis-Phytoene + Diphosphate  (cytosol)
   Genes: Flavobacterium_cheniae_DSM_22462__.RAST.CDS.842

11. prenyl transferase (PREN), EC 2.5.1.30
   Farnesyl diphosphate + 4 Isopentenyl diphosphate -> all-trans-Heptaprenyl diphosphate + 4 Diphosphate  (cytosol)

12. all-trans-Heptaprenyltransferase (HETT), EC 2.5.1.90
   all-trans-Heptaprenyl diphosphate + Isopentenyl diphosphate -> all-trans-Octaprenyl diphosphate + Diphosphate  (cytosol)

Genes: Flavobacterium_cheniae_DSM_22462__.RAST.CDS.2121, Flavobacterium_cheniae_DSM_22462__.RAST.CDS.842